Biotin biosynthesis in Candidate division SR1 bacterium Aalborg AAW-1

Genome GCA_001007975.1 (Other_Bacteria); 1 of 8 orthologous groups present.

- UbiE, Ubiquinone/menaquinone biosynthesis C-methylase UbiE/MenG (COG2226): XF24_00639 (AKH32966.1, 236 aa), XF24_00863 (AKH33186.1, 261 aa)
Not found in this genome: CypX (COG2124), BioW (COG1424), BioF (COG0156), BioA (COG0161), BioD (COG0132), BioB (COG0502), BirA2 (COG0340)
